L-histidine biosynthesis in Aliirhizobium wenxiniae

Class: Amino-acid biosynthesis. Proteins placed by automatic annotation (unreviewed entries).

Sub-pathway: L-histidine from 5-phospho-alpha-D-ribose 1-diphosphate
Step 1 of 9: ATP phosphoribosyltransferase (EC 2.4.2.17). Genes: hisG (HNQ72_002455, A0A7W9Y6C0)
  1-(5-phospho-beta-D-ribosyl)-ATP + diphosphate = 5-phospho-alpha-D-ribose 1-diphosphate + ATP [RHEA:18473]
Step 2 of 9: phosphoribosyl-ATP diphosphatase (EC 3.6.1.31). Genes: hisE (HNQ72_005195, A0A7W9YB71)
  1-(5-phospho-beta-D-ribosyl)-ATP + H2O = 1-(5-phospho-beta-D-ribosyl)-5'-AMP + diphosphate + H(+) [RHEA:22828]
Step 3 of 9: phosphoribosyl-AMP cyclohydrolase (EC 3.5.4.19); phosphoribosyl-ATP diphosphatase (EC 3.6.1.31). Genes: hisI (HNQ72_000497, A0A7W9Y2H3)
  1-(5-phospho-beta-D-ribosyl)-5'-AMP + H2O = 1-(5-phospho-beta-D-ribosyl)-5-[(5-phospho-beta-D-ribosylamino)methylideneamino]imidazole-4-carboxamide [RHEA:20049]
  1-(5-phospho-beta-D-ribosyl)-ATP + H2O = 1-(5-phospho-beta-D-ribosyl)-5'-AMP + diphosphate + H(+) [RHEA:22828]
Step 4 of 9: 1-(5-phosphoribosyl)-5-[(5-phosphoribosylamino)methylideneamino]imidazole-4-carboxamide isomerase (EC 5.3.1.16). Genes: hisA (HNQ72_005193, A0A7W9YB43)
  1-(5-phospho-beta-D-ribosyl)-5-[(5-phospho-beta-D-ribosylamino)methylideneamino]imidazole-4-carboxamide = 5-[(5-phospho-1-deoxy-D-ribulos-1-ylimino)methylamino]-1-(5-phospho-beta-D-ribosyl)imidazole-4-carboxamide [RHEA:15469]
Step 5 of 9: imidazole glycerol-phosphate synthase (EC 4.3.2.10). Genes: hisF (HNQ72_005194, A0A7W9YCT9)
  5-[(5-phospho-1-deoxy-D-ribulos-1-ylimino)methylamino]-1-(5-phospho-beta-D-ribosyl)imidazole-4-carboxamide + L-glutamine = D-erythro-1-(imidazol-4-yl)glycerol 3-phosphate + 5-amino-1-(5-phospho-beta-D-ribosyl)imidazole-4-carboxamide + L-glutamate + H(+) [RHEA:24793]
Step 5 of 9: imidazole glycerol-phosphate synthase (EC 4.3.2.10); glutaminase (EC 3.5.1.2). Genes: hisH (HNQ72_005192, A0A7W9YB44)
  5-[(5-phospho-1-deoxy-D-ribulos-1-ylimino)methylamino]-1-(5-phospho-beta-D-ribosyl)imidazole-4-carboxamide + L-glutamine = D-erythro-1-(imidazol-4-yl)glycerol 3-phosphate + 5-amino-1-(5-phospho-beta-D-ribosyl)imidazole-4-carboxamide + L-glutamate + H(+) [RHEA:24793]
  L-glutamine + H2O = L-glutamate + NH4(+) [RHEA:15889]
Step 6 of 9: imidazoleglycerol-phosphate dehydratase (EC 4.2.1.19). Genes: hisB (HNQ72_005190, A0A7W9YB48)
  D-erythro-1-(imidazol-4-yl)glycerol 3-phosphate = 3-(imidazol-4-yl)-2-oxopropyl phosphate + H2O [RHEA:11040]
Step 7 of 9: histidinol-phosphate transaminase (EC 2.6.1.9). Genes: hisC (HNQ72_004242, A0A7W9Y9D6)
  L-histidinol phosphate + 2-oxoglutarate = 3-(imidazol-4-yl)-2-oxopropyl phosphate + L-glutamate [RHEA:23744]
Step 8 of 9: histidinol-phosphatase (EC 3.1.3.15). Genes: HNQ72_001256 (A0A7W9Y3Q8)
  L-histidinol phosphate + H2O = L-histidinol + phosphate [RHEA:14465]
Step 9 of 9: histidinol dehydrogenase (EC 1.1.1.23). Genes: hisD (HNQ72_002614, A0A7W9Y6B1)
  L-histidinol + 2 NAD(+) + H2O = L-histidine + 2 NADH + 3 H(+) [RHEA:20641]

Not placed at a step:
Other members. Genes: hisZ (HNQ72_002456, A0A7W9Y731)
